Pathway: DNA replication - Streptomyces armeniacus
KEGG pathway sarm03030
Organism: Streptomyces armeniacus (Prokaryotes > Bacteria > Actinomycetota > Streptomyces)
Projected from a reference pathway through KEGG orthologs, so not all of it need apply to this organism.
Class: Genetic Information Processing > Replication and repair

Genes
DVA86_17720: DEDDh family exonuclease [K02342; EC 2.7.7.7]
DVA86_23200: DNA polymerase III [K02342; EC 2.7.7.7]
DVA86_08430: DNA polymerase III subunit alpha [K02337; EC 2.7.7.7]
DVA86_14285: DNA polymerase III subunit delta' [K02341; EC 2.7.7.7]
holA (DVA86_14545): (GenBank) DNA polymerase III subunit delta [K02340; EC 2.7.7.7]
DVA86_13380: DNA polymerase III subunit beta [K02338; EC 2.7.7.7]
dnaB (DVA86_24440): (GenBank) replicative DNA helicase [K02314; EC 5.6.2.3]
DVA86_21035: DNA primase [K02316; EC 2.7.7.101]
DVA86_24420: single-stranded DNA-binding protein [K03111]
DVA86_31065: single-stranded DNA-binding protein [K03111]
DVA86_28365: bifunctional RNase H/acid phosphatase [K22316; EC 3.1.26.4, 3.1.3.73]
DVA86_12700: ribonuclease HII [K03470; EC 3.1.26.4]
DVA86_31635: DNA polymerase I [K02335; EC 2.7.7.7]
DVA86_18565: NAD-dependent DNA ligase LigA [K01972; EC 6.5.1.2]
